Vesicle trafficking > post-Golgi trafficking > vesicle tethering > TRAPP-III-complex-specific components > component TRAPPC11
Glycine max, MapMan bin assignment (PLAZA 5.0)

Identifier: 22.3.4.7.2
Parent bin: Vesicle trafficking > post-Golgi trafficking > vesicle tethering > TRAPP-III-complex-specific components

Genes assigned to this bin (2):
- LOC100814949 (trafficking protein particle complex subunit 11)
- LOC100811758 (trafficking protein particle complex subunit 11)
